Pathway: Vancomycin resistance - Acididesulfobacillus acetoxydans
KEGG pathway aacx01502
Organism: Acididesulfobacillus acetoxydans (Prokaryotes > Bacteria > Clostridia > Acididesulfobacillus)
Derived from the reference map by orthology, which does not show that the pathway is active here.
Class: Human Diseases > Drug resistance: antimicrobial

Vancomycin (VCM) is a glycopeptide antibiotic agent that inhibits the synthesis of peptidolgycan in the production of bacterial cell walls. It is active in most Gram-positive bacteria and acts by binding to the D-Ala-D-Ala C-terminus of pentapeptide, thus blocking the addition of subunits to the peptidoglycan backbone. The resistance to VCM was first described among enterococci in the late 1980s in Europe. Subsequently, vancomycin-resistant enteococci (VRE) have been observed in many countries. The genes encoding resistance are carried on plasmids that can tranfer themselves from cell to cell and on tranponsons that can jump from plamids to the chromosome. Up to now, at least six resistance operon types are characterized, namely VanA, VanB, VanC, VanD, VanE and VanG. The VanA and VanB operons are detected on plasmids or in the chromosome, whereas the rest are found in the chromosome. In addition, Streptomyces, which is non-pathogenic, non-glycopeptide-producing actinomycete, also shows high-level resistance to VCM. In Streptomyces, novel genes (vanK and vanJ) are characterized with no counterparts found in the resistance clusters of pathogenic bacteria. The expression of vancomycin resistance pathway is induced by the VanS-VanR two component system, and D-Ala-D-Lac or D-Ala-D-Ser dipsipeptides are formed in place of D-Ala-D-Ala dipeptide. Thus, VCM cannot bind to pentadepsipeptide[D-Lac] or pentadepsipeptide[D-Ser]. The D-Ala-D-Lac variation shows high levels of resistance to VCM, especially in VanA type, wheras the D-Ala-D-Ser variation shows low levels of resistance. The modified pepidoglycan can interact with cross-linking enzymes (PBPs), thus cell wall is successfully formed.

[Genes]
* DEACI_2614: D-Alanine-D-alanine ligase [K01921; EC 6.3.2.4]
* DEACI_0381: Alanine racemase [K01775; EC 5.1.1.1]
* DEACI_1339: Alanine racemase [K01775; EC 5.1.1.1]
* DEACI_3715: UDP-N-acetylmuramoyl-tripeptide-D-alanyl-D-alanine ligase [K01929; EC 6.3.2.10]
* DEACI_3714: phospho-N-acetylmuramoyl-pentapeptide-transferase [K01000; EC 2.7.8.13]
* DEACI_3711: lactose synthase/undecaprenyldiphospho-muramoylpentapeptide beta-N-acetylglucosaminyltransferase [K02563; EC 2.4.1.227]
